# Apoptosis - fly - Rhynchophorus ferrugineus (red palm weevil)
KEGG pathway rfg04214
Organism: Rhynchophorus ferrugineus (red palm weevil) (Eukaryotes > Animals > Insects > Coleoptera)
The steps and any description are KEGG's general ones. This genome's genes are matched to them by orthology.
Class: Cellular Processes > Cell growth and death

[Interactions and regulation (reference wiring, genes placed by orthology)]
  EcR/usp induces expression of Eip74EF and br.
  br induces expression of 143197955 [CASP7]/143198812 [CASP7]/143198814 [CASP7].
  Eip74EF induces expression of 143197955 [CASP7]/143198812 [CASP7]/143198814 [CASP7].
  PEK activates crc.
  Dredd activates 143197955 [CASP7]/143198812 [CASP7]/143198814 [CASP7].
  143197955 [CASP7]/143198812 [CASP7]/143198814 [CASP7] inhibits bic, eIF5 and Parp1.
  Egfr activates Ras85D.
  Ras85D activates Raf.
  Raf activates rl.
  Traf4 activates Ask1.
  Ask1 indirectly activates bsk.
  bsk activates Jra and kay by phosphorylation.
  kay induces expression of puc.
  puc inhibits bsk.
  Jra induces expression of puc.
  egr activates wgn.
  wgn activates Traf6.
  Traf6 activates the complex of Tab2 + 143204617 [MAP3K7].
  143204617 [MAP3K7] activates 143190715 [MAP2K7] by phosphorylation.
  143190715 [MAP2K7] activates bsk by phosphorylation.

[Genes]
  bic (143199410): nascent polypeptide-associated complex subunit beta [K01527]
  Dark (143191131): apoptotic protease-activating factor [K02084]
  br (143206966): (RefSeq) broad-complex core protein isoform X1 [K02174]
  Traf6 (143204917): (RefSeq) TNF-receptor-associated factor 6 [K03175; EC 2.3.2.27]
  eIF5 (143204570): (RefSeq) eukaryotic translation initiation factor 5 [K03262]
  Prx4 (143195047): peroxiredoxin 2/4 [K03386; EC 1.11.1.24]
  Egfr (143198519): epidermal growth factor receptor [K04361; EC 2.7.10.1]
  Raf (143191559): B-Raf proto-oncogene serine/threonine-protein kinase [K04365; EC 2.7.11.1]
  rl (143199952): (RefSeq) mitogen-activated protein kinase rl isoform X1 [K04371; EC 2.7.11.24]
  crc (143198376): (RefSeq) bZIP transcription factor crc [K04374]
  143197955: caspase-1-like isoform X1 [K04397; EC 3.4.22.60]
  143198812: caspase-1-like isoform X1 [K04397; EC 3.4.22.60]
  143198814: caspase-1-like isoform X1 [K04397; EC 3.4.22.60]
  Dredd (143202368): caspase 8 [K04398; EC 3.4.22.61]
  Tab2 (143189105): TAK1-binding protein 2 [K04404]
  Ask1 (143191286): mitogen-activated protein kinase kinase kinase 5 [K04426; EC 2.7.11.25]
  143204617: mitogen-activated protein kinase kinase kinase 7 [K04427; EC 2.7.11.25]
  143190715: mitogen-activated protein kinase kinase 7 [K04431; EC 2.7.12.2]
  bsk (143206908): mitogen-activated protein kinase 8/9/10 (c-Jun N-terminal kinase) [K04440; EC 2.7.11.24]
  Jra (143189119): (RefSeq) jun-related antigen [K04448]
  AIF (143193897): apoptosis-inducing factor 1 [K04727; EC 1.-.-.-]
  tefu (143199512): (RefSeq) serine/threonine-protein kinase tefu isoform X1 [K04728; EC 2.7.11.1]
  Marf (143191834): (RefSeq) mitochondrial assembly regulatory factor [K06030; EC 3.6.5.-]
  mei-41 (143202734): serine/threonine-protein kinase ATR [K06640; EC 2.7.11.1]
  Ras85D (143196584): ras-like protein 1 [K07827]
  Miro (143199331): mitochondrial Rho GTPase 1 [K07870; EC 3.6.5.-]
  143196225: cytochrome c [K08738]
  wts (143196634): serine/threonine-protein kinase LATS1/2 [K08791; EC 2.7.11.1]
  PEK (143197406): (RefSeq) pancreatic eIF-2alpha kinase isoform X1 [K08860; EC 2.7.11.1]
  kay (143196478): (RefSeq) transcription factor kayak isoform X1 [K09031]
  Eip74EF (143195453): (RefSeq) ecdysone-induced protein E74 isoform X1 [K09428]
  Traf4 (143189899): TNF receptor-associated factor 4 [K09848]
  Bruce (143200775): baculoviral IAP repeat-containing protein 6 (apollon) [K10586; EC 2.3.2.23]
  usp (143194236): (RefSeq) retinoid X receptor ultraspiracle isoform X1 [K14030]
  EcR (143199583): (RefSeq) ecdysone receptor isoform X1 [K14034]
  egr (143197184): eiger [K16678]
  wgn (143204888): wengen [K16679]
  sav (143195404): scaffold protein salvador [K16686]
  Drp1 (143202816): (RefSeq) dynamin related protein 1 isoform X1 [K17065; EC 3.6.5.5]
  puc (143197615): dual specificity protein phosphatase 10 [K20216; EC 3.1.3.16, 3.1.3.48]
  Parp1 (143199055): (RefSeq) poly-(ADP-ribose) polymerase [K24070; EC 2.4.2.30]
